Organism: Mesorhizobium atlanticum. Proteins placed by automatic annotation (unreviewed entries).

Sub-pathway: thiamine phosphate from 4-amino-2-methyl-5-diphosphomethylpyrimidine and 4-methyl-5-(2-phosphoethyl)-thiazole
Step 1 of 1: thiamine phosphate synthase (EC 2.5.1.3). Genes: thiE (DPM35_26515, A0A330GP94)
  2-[(2R,5Z)-2-carboxy-4-methylthiazol-5(2H)-ylidene]ethyl phosphate + 4-amino-2-methyl-5-(diphosphooxymethyl)pyrimidine + 2 H(+) = thiamine phosphate + CO2 + diphosphate [RHEA:47844]
  2-(2-carboxy-4-methylthiazol-5-yl)ethyl phosphate + 4-amino-2-methyl-5-(diphosphooxymethyl)pyrimidine + 2 H(+) = thiamine phosphate + CO2 + diphosphate [RHEA:47848]
  4-methyl-5-(2-phosphooxyethyl)-thiazole + 4-amino-2-methyl-5-(diphosphooxymethyl)pyrimidine + H(+) = thiamine phosphate + diphosphate [RHEA:22328]

Not placed at a step:
Member: D-amino-acid oxidase (EC 1.4.3.3). Genes: thiO (DPM35_26500, A0A330GN76)
  a D-alpha-amino acid + O2 + H2O = a 2-oxocarboxylate + H2O2 + NH4(+) [RHEA:21816]
Member: phosphomethylpyrimidine synthase (EC 4.1.99.17). Genes: thiC (DPM35_26495, A0A330GM40)
  5-amino-1-(5-phospho-beta-D-ribosyl)imidazole + S-adenosyl-L-methionine = 4-amino-2-methyl-5-(phosphooxymethyl)pyrimidine + CO + 5'-deoxyadenosine + formate + L-methionine + 3 H(+) [RHEA:24840]
Member: thiazole synthase (EC 2.8.1.10). Genes: thiG (DPM35_26510, A0A330GJT8)
  [ThiS sulfur-carrier protein]-C-terminal-Gly-aminoethanethioate + 2-iminoacetate + 1-deoxy-D-xylulose 5-phosphate = [ThiS sulfur-carrier protein]-C-terminal Gly-Gly + 2-[(2R,5Z)-2-carboxy-4-methylthiazol-5(2H)-ylidene]ethyl phosphate + 2 H2O + H(+) [RHEA:26297]
Other members. Genes: DPM35_26520 (A0A330GJJ9)

Pathway: thiamine diphosphate biosynthesis (cofactor biosynthesis) in Mesorhizobium atlanticum.
